Transport, Outer Membrane Porin in Idiomarina xiamenensis 10 D 4
Subsystem of EMBL GEMs Idiomarina xiamenensis 10 D 4, a genome-scale metabolic model of Idiomarina xiamenensis 10 D 4. It holds 59 reactions and 1 gene.
The model file names no subsystems; reactions are grouped by the subsystem or pathway that their identifiers have in BiGG, VMH, KEGG or MetaCyc, so a group may be only a fragment of its pathway.

- Acetate [extracellular space] <=> Acetate [periplasm]. Acetate transport via diffusion (extracellular to periplasm), encoded by WP_008488153.1.
- L-Asparagine [extracellular space] <=> L-Asparagine [periplasm]. L-asparagine transport via diffusion (extracellular to periplasm), no gene assigned.
- L-Aspartate [extracellular space] <=> L-Aspartate [periplasm]. L-aspartate transport via diffusion (extracellular to periplasm), no gene assigned.
- Butyrate (n-C4:0) [extracellular space] <=> Butyrate (n-C4:0) [periplasm]. Butyrate transport via diffusion (extracellular to periplasm), encoded by WP_008488153.1.
- Calcium [extracellular space] <=> Calcium [periplasm]. Calcium (Ca+2) transport via diffusion (extracellular to periplasm) (EC 3.6.3.8), encoded by WP_008488153.1.
- Cadmium [extracellular space] <=> Cadmium [periplasm]. Cadmium (Cd+2) transport via diffusion (extracellular to periplasm), encoded by WP_008488153.1.
- Chloride [extracellular space] <=> Chloride [periplasm]. Chloride (Cl-1) transport via diffusion (extracellular to periplasm), encoded by WP_008488153.1.
- Chloramphenicol [extracellular space] <=> Chloramphenicol [periplasm]. Chloramphenicol transport via diffusion (extracellular to periplasm), no gene assigned.
- CO2 [extracellular space] <=> CO2 [periplasm]. CO2 transport via diffusion (extracellular to periplasm), encoded by WP_008488153.1.
- Co2+ [extracellular space] <=> Co2+ [periplasm]. Cobalt (Co+2) transport via diffusion (extracellular to periplasm), encoded by WP_008488153.1.
- Cu2+ [extracellular space] <=> Cu2+ [periplasm]. Copper (Cu+2) transport via diffusion (extracellular to periplasm), encoded by WP_008488153.1.
- L-Cysteine [extracellular space] <=> L-Cysteine [periplasm]. L-cysteine transport via diffusion (extracellular to periplasm), no gene assigned.
- D Arabinose [extracellular space] <=> D Arabinose [periplasm]. D-arabinose transport via diffusion (extracellular to periplasm), no gene assigned.
- Decanoate (n-C10:0) [extracellular space] <=> Decanoate (n-C10:0) [periplasm]. Decanoate transport via diffusion (extracellular to periplasm), no gene assigned.
- Doxorubicin [extracellular space] <=> Doxorubicin [periplasm]. Doxorubicin transport via diffusion (extracellular to periplasm), no gene assigned.
- Ethanol [extracellular space] <=> Ethanol [periplasm]. Ethanol transport via diffusion (extracellular to periplasm), encoded by WP_008488153.1.
- Fe2+ [extracellular space] <=> Fe2+ [periplasm]. Iron (II) transport via diffusion (extracellular to periplasm), encoded by WP_008488153.1.
- Fe3+ [extracellular space] <=> Fe3+ [periplasm]. Iron (III) transport via diffusion (extracellular to periplasm), encoded by WP_008488153.1.
- Ferrioxamine-B [extracellular space] <=> Ferrioxamine-B [periplasm]. Ferrioxamine B transport via diffusion extracellular to periplasm, no gene assigned.
- Formate [extracellular space] <=> Formate [periplasm]. Formate transport via diffusion (extracellular to periplasm), encoded by WP_008488153.1.
- Fumarate [extracellular space] <=> Fumarate [periplasm]. Fumarate transport via diffusion (extracellular to periplasm), no gene assigned.
- Fusidic acid [extracellular space] <=> Fusidic acid [periplasm]. Fusidic acid transport via diffusion (extracellular to periplasm), no gene assigned.
- Sn-Glycero-3-phosphocholine [extracellular space] <=> Sn-Glycero-3-phosphocholine [periplasm]. Glycero-3-phosphocholine transport via diffusion (extracellular to periplasm), no gene assigned.
- Beta D-Galactose [extracellular space] <=> Beta D-Galactose [periplasm]. Beta D-galactose transport via diffusion (extracellular to periplasm), no gene assigned.
- D-Gluconate [extracellular space] <=> D-Gluconate [periplasm]. D-gluconate transport via diffusion (extracellular to periplasm), no gene assigned.
- D-Glucose [extracellular space] <=> D-Glucose [periplasm]. Glucose transport via diffusion (extracellular to periplasm), no gene assigned.
- D-Glucuronate [extracellular space] <=> D-Glucuronate [periplasm]. D-glucuronat transport via diffusion (extracellular to periplasm), encoded by WP_008488153.1.
- L-Glutamine [extracellular space] <=> L-Glutamine [periplasm]. L-glutamine transport via diffusion (extracellular to periplasm), no gene assigned.
- Glycolate [extracellular space] <=> Glycolate [periplasm]. Glycolate transport via diffusion (extracellular to periplasm), no gene assigned.
- Glycerol [extracellular space] <=> Glycerol [periplasm]. Glycerol transport via diffusion (extracellular to periplasm), encoded by WP_008488153.1.
- Reduced glutathione [extracellular space] <=> Reduced glutathione [periplasm]. Glutathione transport via diffusion (extracellular to periplasm), no gene assigned.
- H2O [extracellular space] <=> H2O [periplasm]. H2O transport via diffusion (extracellular to periplasm), encoded by WP_008488153.1 (can also be spontaneous).
- Hydrogen sulfide [extracellular space] <=> Hydrogen sulfide [periplasm]. H2s transport via diffusion (extracellular to periplasm), no gene assigned.
- H2 [extracellular space] <=> H2 [periplasm]. Hydrogen transport via diffusion (extracellular to periplasm), encoded by WP_008488153.1.
- H+ [extracellular space] <=> H+ [periplasm]. Proton transport via diffusion (extracellular to periplasm), encoded by WP_008488153.1.
- L-Isoleucine [extracellular space] <=> L-Isoleucine [periplasm]. L-isoleucine transport via diffusion (extracellular to periplasm), encoded by WP_008488153.1.
- Potassium [extracellular space] <=> Potassium [periplasm]. Potassium transport via diffusion (extracellular to periplasm), encoded by WP_008488153.1.
- L-Leucine [extracellular space] <=> L-Leucine [periplasm]. L-leucine transport via diffusion (extracellular to periplasm), encoded by WP_008488153.1.
- Methanol [extracellular space] <=> Methanol [periplasm]. Methanol transport via diffusion (extracellular to periplasm), encoded by WP_008488153.1.
- Magnesium [extracellular space] <=> Magnesium [periplasm]. Magnesium (Mg+2) transport via diffusion (extracellular to periplasm), encoded by WP_008488153.1.
- Minocycline [extracellular space] <=> Minocycline [periplasm]. Minocycline transport via diffusion (extracellular to periplasm), no gene assigned.
- S-Methyl-L-methionine [extracellular space] <=> S-Methyl-L-methionine [periplasm]. S-methyl-L-methionine transport via diffusion (extracellular to periplasm), no gene assigned.
- Mn2+ [extracellular space] <=> Mn2+ [periplasm]. Manganese (Mn+2) transport via diffusion (extracellular to periplasm), encoded by WP_008488153.1.
- Sodium [extracellular space] <=> Sodium [periplasm]. Sodium transport via diffusion (extracellular to periplasm), encoded by WP_008488153.1.
- Ammonium [extracellular space] <=> Ammonium [periplasm]. Ammonia transport via diffusion (extracellular to periplasm), encoded by WP_008488153.1 (can also be spontaneous).
- Nickel [extracellular space] <=> Nickel [periplasm]. Nickel transport via diffusion (extracellular to periplasm), encoded by WP_008488153.1.
- Nitrite [extracellular space] <=> Nitrite [periplasm]. Nitrite transport via diffusion (extracellular to periplasm), encoded by WP_008488153.1.
- Nitrate [extracellular space] <=> Nitrate [periplasm]. Nitrate transport via diffusion (extracellular to periplasm), encoded by WP_008488153.1.
- Octanoate (n-C8:0) [extracellular space] <=> Octanoate (n-C8:0) [periplasm]. Octanoate transport via diffusion (extracellular to periplasm), no gene assigned.
- Phosphate [extracellular space] <=> Phosphate [periplasm]. Phosphate transport via diffusion (extracellular to periplasm), encoded by WP_008488153.1.
- Propionate (n-C3:0) [extracellular space] <=> Propionate (n-C3:0) [periplasm]. Propionate transport via diffusion, encoded by WP_008488153.1.
- L-Prolinylglycine [extracellular space] <=> L-Prolinylglycine [periplasm]. L-Prolinylglycine transport via diffusion (extracellular to periplasm), no gene assigned.
- Pyruvate [extracellular space] <=> Pyruvate [periplasm]. Pyruvate transport via diffusion (extracellular to periplasm), encoded by WP_008488153.1.
- Sulfite [extracellular space] <=> Sulfite [periplasm]. Sulfite transport via diffusion (extracellular to periplasm), encoded by WP_008488153.1.
- Sulfate [extracellular space] <=> Sulfate [periplasm]. Sulfate transport via diffusion (extracellular to periplasm), encoded by WP_008488153.1.
- Spermidine [extracellular space] <=> Spermidine [periplasm]. Spermidine transport via diffusion (extracellular to periplasm), no gene assigned.
- Tetracycline [extracellular space] <=> Tetracycline [periplasm]. Tetracycline transport via diffusion (extracellular to periplasm), no gene assigned.
- L-Valine [extracellular space] <=> L-Valine [periplasm]. L-valine transport via diffusion (extracellular to periplasm), encoded by WP_008488153.1.
- Zinc [extracellular space] <=> Zinc [periplasm]. Zinc (Zn+2) transport via diffusion (extracellular to periplasm), encoded by WP_008488153.1.